One subsystem of AGORA2 Butyrivibrio fibrisolvens 16 4, a genome-scale metabolic model of Butyrivibrio fibrisolvens 16 4, version 2.01: 11 reactions and 9 genes.

1. adenylsuccinate lyase, EC 4.3.2.2
   N6-(1,2-Dicarboxyethyl)-AMP ⇌ AMP + Fumarate  (cytosol)
   Genes: 657324.3.peg.1253

2. adenylosuccinate lyase, EC 4.3.2.2
   (S)-2-[5-Amino-1-(5-phospho-D-ribosyl)imidazole-4-carboxamido]succinate ⇌ 5-Amino-1-(5-Phospho-D-ribosyl)imidazole-4-carboxamide + Fumarate  (cytosol)
   Genes: 657324.3.peg.1253

3. Phosphoribosylaminoimidazolecarboxamide Formyltransferase, EC 2.1.2.3
   10-Formyltetrahydrofolate + 5-Amino-1-(5-Phospho-D-ribosyl)imidazole-4-carboxamide ⇌ 5-Formamido-1-(5-phospho-D-ribosyl)imidazole-4-carboxamide + 5,6,7,8-Tetrahydrofolate  (cytosol)
   Genes: 657324.3.1577_12.peg

4. IMP Cyclohydrolase, EC 2.1.2.3, 3.5.4.10
   H2O + IMP ⇌ 5-Formamido-1-(5-phospho-D-ribosyl)imidazole-4-carboxamide  (cytosol)
   Genes: 657324.3.1577_12.peg

5. Glutamine Phosphoribosyldiphosphate Amidotransferase, EC 2.4.2.14
   L-glutamine + H2O + 5-Phospho-alpha-D-ribose 1-diphosphate → L-glutamate + Diphosphate + 5-Phospho-beta-D-ribosylamine  (cytosol)
   Genes: 657324.3.1252.peg

6. phosphoribosylglycinamide synthetase, EC 6.3.4.13
   ATP + Glycine + 5-Phospho-beta-D-ribosylamine → ADP + N1-(5-Phospho-D-ribosyl)glycinamide + H+ + phosphate  (cytosol)
   Genes: 657324.3.3116.peg

7. phosphoribosylglycinamide formyltransferase, irreversible, EC 2.1.2.2
   10-Formyltetrahydrofolate + N1-(5-Phospho-D-ribosyl)glycinamide → N2-Formyl-N1-(5-phospho-D-ribosyl)glycinamide + H+ + 5,6,7,8-Tetrahydrofolate  (cytosol)
   Genes: 657324.3.3117_3.peg

8. Phosphoribosylformylglycinamidine Synthase, EC 6.3.5.3
   ATP + N2-Formyl-N1-(5-phospho-D-ribosyl)glycinamide + L-glutamine + H2O → ADP + 2-(Formamido)-N1-(5-phospho-D-ribosyl)acetamidine + L-glutamate + H+ + phosphate  (cytosol)
   Genes: 657324.3.2083_5_6.peg or 657324.3.2083_5_6.peg

9. phosphoribosylaminoimidazole synthase, EC 6.3.3.1
   ATP + 2-(Formamido)-N1-(5-phospho-D-ribosyl)acetamidine → ADP + 5-amino-1-(5-phospho-D-ribosyl)imidazole + 2 H+ + phosphate  (cytosol)
   Genes: 657324.3.3118_8.peg

10. Phosphoribosylaminoimidazole carboxylase, EC 4.1.1.21
   5-amino-1-(5-phospho-D-ribosyl)imidazole + ATP + Bicarbonate → 5-amino-1-(5-phospho-D-ribosyl)imidazole-4-carboxylate + ADP + H+ + phosphate  (cytosol)
   Genes: 657324.3.3119_9.peg

11. phosphoribosylaminoimidazolesuccinocarboxamide synthase, EC 6.3.2.6
   5-amino-1-(5-phospho-D-ribosyl)imidazole-4-carboxylate + L-aspartate + ATP → (S)-2-[5-Amino-1-(5-phospho-D-ribosyl)imidazole-4-carboxamido]succinate + ADP + H+ + phosphate  (cytosol)
   Genes: 657324.3.1251_10.peg

Genes: 657324.3.peg.1253, 657324.3.1577_12.peg, 657324.3.3119_9.peg, 657324.3.3117_3.peg, 657324.3.1252.peg, 657324.3.3116.peg, 657324.3.3118_8.peg, 657324.3.1251_10.peg, 657324.3.2083_5_6.peg

Subsystem: Purine synthesis